Pyruvate metabolism - Priestia aryabhattai
KEGG pathway parh00620
Organism: Priestia aryabhattai (Prokaryotes > Bacteria > Bacilli > Priestia)
The steps and any description are KEGG's general ones. This genome's genes are matched to them by orthology.
Only part of this genome's gene assignments is listed here.
Class: Metabolism > Carbohydrate metabolism

Pyruvate oxidation, pyruvate => acetyl-CoA (module M00307, complete in this genome)
1) Pyruvate + Thiamin diphosphate => 2-(alpha-Hydroxyethyl)thiamine diphosphate. Pyruvate + Thiamin diphosphate <=> 2-(alpha-Hydroxyethyl)thiamine diphosphate + CO2 (R00014, EC 1.2.4.1). Catalysed by pyruvate dehydrogenase E1 component: aceE (I5S86_27145).
2) 2-(alpha-Hydroxyethyl)thiamine diphosphate + Enzyme N6-(lipoyl)lysine <=> [Dihydrolipoyllysine-residue acetyltransferase] S-acetyldihydrolipoyllysine + Thiamin diphosphate (R03270, EC 1.2.4.1). Catalysed by pyruvate dehydrogenase E1 component: aceE.
3) [Dihydrolipoyllysine-residue acetyltransferase] S-acetyldihydrolipoyllysine <=> Acetyl-CoA + Enzyme N6-(dihydrolipoyl)lysine. Acetyl-CoA + Enzyme N6-(dihydrolipoyl)lysine <=> CoA + [Dihydrolipoyllysine-residue acetyltransferase] S-acetyldihydrolipoyllysine (R02569, EC 2.3.1.12). Catalysed by pyruvate dehydrogenase E2 component (dihydrolipoyllysine-residue acetyltransferase): aceF (I5S86_27150).
  Alternative to steps 1-3: Pyruvate => Acetyl-CoA. Pyruvate + CoA + NAD+ <=> Acetyl-CoA + CO2 + NADH + H+ (R00209, EC 1.2.1.104). Catalysed by pyruvate dehydrogenase E1 component: aceE; dihydrolipoyl dehydrogenase: lpdA (I5S86_00470), lpdA (I5S86_20385), lpdA (I5S86_21445); pyruvate dehydrogenase E2 component (dihydrolipoyllysine-residue acetyltransferase): aceF.
4) Enzyme N6-(dihydrolipoyl)lysine <=> Enzyme N6-(lipoyl)lysine. Enzyme N6-(dihydrolipoyl)lysine + NAD+ <=> Enzyme N6-(lipoyl)lysine + NADH + H+ (R07618, EC 1.8.1.4). Catalysed by dihydrolipoyl dehydrogenase: lpdA.

Further reactions
  Phosphoenolpyruvate => Oxaloacetate. Orthophosphate + Oxaloacetate <=> H2O + Phosphoenolpyruvate + CO2 (R00345, EC 4.1.1.31). Catalysed by phosphoenolpyruvate carboxylase: ppc (I5S86_23250).
  Acetyl-CoA <=> Acetyl phosphate. Acetyl-CoA + Orthophosphate <=> CoA + Acetyl phosphate (R00230, EC 2.3.1.8). Catalysed by phosphate acetyltransferase: pta (I5S86_24750).
  Pyruvate <=> Phosphoenolpyruvate. ATP + Pyruvate + H2O <=> AMP + Phosphoenolpyruvate + Orthophosphate (R00199, EC 2.7.9.2). Catalysed by pyruvate, water dikinase: ppsA (I5S86_08910).
  Phosphoenolpyruvate => Pyruvate. ATP + Pyruvate <=> ADP + Phosphoenolpyruvate (R00200, EC 2.7.1.40). Catalysed by pyruvate kinase: pyk (I5S86_06050), pyk (I5S86_20905).
  Acetyl-CoA => Acetoacetyl-CoA. 2 Acetyl-CoA <=> CoA + Acetoacetyl-CoA (R00238, EC 2.3.1.9). Catalysed by acetyl-CoA C-acetyltransferase: I5S86_04935, I5S86_11645, I5S86_12435, I5S86_20110, I5S86_25620.
  Acetyl-CoA => (S)-Malate. (S)-Malate + CoA <=> Acetyl-CoA + H2O + Glyoxylate (R00472, EC 2.3.3.9). Catalysed by malate synthase: I5S86_27055.
  Pyruvate => Oxaloacetate. ATP + Pyruvate + HCO3- <=> ADP + Orthophosphate + Oxaloacetate (R00344, EC 6.4.1.1). Catalysed by pyruvate carboxylase subunit A: I5S86_00375; pyruvate carboxylase subunit B: oadA (I5S86_00370).
  Acetate <=> Acetyl-CoA. Succinyl-CoA + Acetate <=> Acetyl-CoA + Succinate (R10343, EC 2.8.3.18). Catalysed by succinyl-CoA:acetate CoA-transferase: I5S86_00115.
  Acetyl-CoA => Malonyl-CoA. ATP + Acetyl-CoA + HCO3- <=> ADP + Orthophosphate + Malonyl-CoA (R00742, EC 6.4.1.2). Catalysed by acetyl-CoA carboxylase, biotin carboxylase subunit: accC (I5S86_25740); acetyl-CoA carboxylase carboxyl transferase subunit alpha: accA (I5S86_23020); acetyl-CoA carboxylase carboxyl transferase subunit beta: I5S86_08670; acetyl-CoA carboxylase biotin carboxyl carrier protein: I5S86_25735.
  Acetyl-CoA => alpha-Isopropylmalate. alpha-Isopropylmalate + CoA <=> Acetyl-CoA + 3-Methyl-2-oxobutanoic acid + H2O (R01213, EC 2.3.3.13). Catalysed by 2-isopropylmalate synthase: leuA (I5S86_23660).
  Oxaloacetate <=> Phosphoenolpyruvate. ATP + Oxaloacetate <=> ADP + Phosphoenolpyruvate + CO2 (R00341, EC 4.1.1.49). Catalysed by phosphoenolpyruvate carboxykinase (ATP): I5S86_11320, I5S86_27670.
  Phosphoenolpyruvate => Pyruvate. Nucleoside triphosphate + Pyruvate <=> NDP + Phosphoenolpyruvate (R02320, EC 2.7.1.40). Catalysed by pyruvate kinase: pyk.
  (S)-Malate <=> Fumarate. (S)-Malate <=> Fumarate + H2O (R01082, EC 4.2.1.2). Catalysed by fumarate hydratase, class I: I5S86_06040; fumarate hydratase, class II: I5S86_07625, I5S86_24055.
  (S)-Malate <=> Oxaloacetate. (S)-Malate + FAD <=> Oxaloacetate + FADH2 (R01257, EC 1.1.5.4). Catalysed by malate dehydrogenase (quinone): mqo (I5S86_22305), mqo (I5S86_24855).
  (S)-Lactate => Pyruvate. (S)-Lactate + 2 Ferricytochrome c <=> Pyruvate + 2 Ferrocytochrome c + 2 H+ (R00196, EC 1.1.2.3). Catalysed by L-lactate dehydrogenase (cytochrome): lldD (I5S86_04400).
  Ethanol <=> Acetaldehyde. Ethanol + NAD+ <=> Acetaldehyde + NADH + H+ (R00754, EC 1.1.1.1). Catalysed by alcohol dehydrogenase, propanol-preferring: adhP (I5S86_11730).
  Methylglyoxal => Pyruvate. Methylglyoxal + NAD+ + H2O <=> Pyruvate + NADH + H+ (R00203, EC 1.2.1.22). Catalysed by lactaldehyde dehydrogenase / glycolaldehyde dehydrogenase: aldA (I5S86_14970).
  (S)-Lactaldehyde => (S)-Lactate. (S)-Lactaldehyde + NAD+ + H2O <=> (S)-Lactate + NADH + H+ (R01446, EC 1.2.1.22). Catalysed by lactaldehyde dehydrogenase / glycolaldehyde dehydrogenase: aldA.
  (R)-S-Lactoylglutathione <=> Methylglyoxal. (R)-S-Lactoylglutathione <=> Glutathione + Methylglyoxal (R02530, EC 4.4.1.5). Catalysed by lactoylglutathione lyase: gloA (I5S86_11885).

Other genes on the map
  I5S86_05355: D-glycerate dehydrogenase [K00090; EC 1.1.1.79, 1.1.1.81, 1.1.1.215]

Modules complete in this genome
  Pyruvate oxidation, pyruvate => acetyl-CoA (M00307)
